Chromatin organisation > post-translational histone modification > histone acetylation > NuA4 histone acetyltransferase complex > assembly platform > assembly platform component TRA1
Eragrostis curvula, MapMan bin assignment (PLAZA 5.0)

Identifier: 12.3.1.1.2.2
Parent bin: Chromatin organisation > post-translational histone modification > histone acetylation > NuA4 histone acetyltransferase complex > assembly platform

Genes assigned to this bin (1):
- EJB05_10833
